# DNA damage response > DNA repair polymerase activities > DNA polymerase (REV1)

Organism: Lolium perenne
Source: MapMan bin assignment (PLAZA 5.0)

Genes assigned to this bin (1):
- V3.Lp_chr7_0.1G10816

Identifier: 14.2.5
Parent bin: DNA damage response > DNA repair polymerase activities
